Pathway: Citrate cycle (TCA cycle) - Scheffersomyces stipitis
KEGG pathway pic00020
Organism: Scheffersomyces stipitis (Eukaryotes > Fungi > Ascomycetes > Pichiomycetes)
Derived from the reference map by orthology, which does not show that the pathway is active here.
Class: Metabolism > Carbohydrate metabolism

The citrate cycle (TCA cycle, Krebs cycle) is an important aerobic pathway for the final steps of the oxidation of carbohydrates and fatty acids. The cycle starts with acetyl-CoA, the activated form of acetate, derived from glycolysis and pyruvate oxidation for carbohydrates and from beta oxidation of fatty acids. The two-carbon acetyl group in acetyl-CoA is transferred to the four-carbon compound of oxaloacetate to form the six-carbon compound of citrate. In a series of reactions two carbons in citrate are oxidized to CO2 and the reaction pathway supplies NADH for use in the oxidative phosphorylation and other metabolic processes. The pathway also supplies important precursor metabolites including 2-oxoglutarate. At the end of the cycle the remaining four-carbon part is transformed back to oxaloacetate. According to the genome sequence data, many organisms seem to lack genes for the full cycle, but contain genes for specific segments.

Citrate cycle (TCA cycle, Krebs cycle) (module M00009, complete in this genome):
1) Acetyl-CoA + Oxaloacetate <=> Citrate. Citrate + CoA <=> Acetyl-CoA + H2O + Oxaloacetate (R00351, EC 2.3.3.1). Catalysed by citrate synthase: CIT1 (PICST_85554).
2) Citrate <=> Isocitrate. Citrate <=> cis-Aconitate + H2O (R01325, EC 4.2.1.3). Catalysed by aconitate hydratase: ACO1 (PICST_85181). Then: Isocitrate <=> cis-Aconitate + H2O (R01900, EC 4.2.1.3). Catalysed by aconitate hydratase: ACO1. Alternatively: Citrate <=> Isocitrate (R01324, EC 4.2.1.3). Catalysed by aconitate hydratase: ACO1.
3) Isocitrate => 2-Oxoglutarate. Isocitrate + NADP+ <=> Oxalosuccinate + NADPH + H+ (R01899, EC 1.1.1.42). Catalysed by isocitrate dehydrogenase: IDP2 (PICST_43870), IDP1 (PICST_72104). Then: Oxalosuccinate <=> 2-Oxoglutarate + CO2 (R00268, EC 1.1.1.42). Catalysed by isocitrate dehydrogenase: IDP2, IDP1. Alternatively: Isocitrate + NADP+ <=> 2-Oxoglutarate + CO2 + NADPH + H+ (R00267, EC 1.1.1.42). Catalysed by isocitrate dehydrogenase: IDP2, IDP1. Alternatively: Isocitrate + NAD+ <=> 2-Oxoglutarate + CO2 + NADH + H+ (R00709, EC 1.1.1.41). Catalysed by isocitrate dehydrogenase (NAD+): IDH2 (PICST_42313), IDH1 (PICST_91057).
4) 2-Oxoglutarate + Enzyme N6-(lipoyl)lysine => [Dihydrolipoyllysine-residue succinyltransferase] S-succinyldihydrolipoyllysine. 2-Oxoglutarate + Thiamin diphosphate <=> 3-Carboxy-1-hydroxypropyl-ThPP + CO2 (R00621, EC 1.2.4.2). Catalysed by 2-oxoglutarate dehydrogenase E1 component: KGD1 (PICST_79721). Then: 3-Carboxy-1-hydroxypropyl-ThPP + Enzyme N6-(lipoyl)lysine <=> [Dihydrolipoyllysine-residue succinyltransferase] S-succinyldihydrolipoyllysine + Thiamin diphosphate (R03316, EC 1.2.4.2). Catalysed by 2-oxoglutarate dehydrogenase E1 component: KGD1. Alternatively: 2-Oxoglutarate + Enzyme N6-(lipoyl)lysine <=> [Dihydrolipoyllysine-residue succinyltransferase] S-succinyldihydrolipoyllysine + CO2 (R01700, EC 1.2.4.2). Catalysed by 2-oxoglutarate dehydrogenase E1 component: KGD1.
5) [Dihydrolipoyllysine-residue succinyltransferase] S-succinyldihydrolipoyllysine <=> Succinyl-CoA + Enzyme N6-(dihydrolipoyl)lysine. Succinyl-CoA + Enzyme N6-(dihydrolipoyl)lysine <=> CoA + [Dihydrolipoyllysine-residue succinyltransferase] S-succinyldihydrolipoyllysine (R02570, EC 2.3.1.61). Catalysed by 2-oxoglutarate dehydrogenase E2 component (dihydrolipoamide succinyltransferase): KGD2 (PICST_68297).
6) Enzyme N6-(dihydrolipoyl)lysine <=> Enzyme N6-(lipoyl)lysine. Enzyme N6-(dihydrolipoyl)lysine + NAD+ <=> Enzyme N6-(lipoyl)lysine + NADH + H+ (R07618, EC 1.8.1.4). Catalysed by dihydrolipoyl dehydrogenase: LPD1 (PICST_36951).
7) Succinyl-CoA <=> Succinate. GTP + Succinate + CoA <=> GDP + Orthophosphate + Succinyl-CoA (R00432, EC 6.2.1.4). Catalysed by succinyl-CoA synthetase alpha subunit: LSC1 (PICST_69303); succinyl-CoA synthetase beta subunit: LSC2 (PICST_66961). Alternatively: ITP + Succinate + CoA <=> IDP + Orthophosphate + Succinyl-CoA (R00727, EC 6.2.1.4). Catalysed by succinyl-CoA synthetase alpha subunit: LSC1; succinyl-CoA synthetase beta subunit: LSC2.
8) Succinate <=> Fumarate. Quinone + Succinate <=> Hydroquinone + Fumarate (R02164, EC 1.3.5.1). Catalysed by succinate dehydrogenase (ubiquinone) flavoprotein subunit: SDH1 (PICST_66251); succinate dehydrogenase (ubiquinone) iron-sulfur subunit: SDH2 (PICST_50416); succinate dehydrogenase (ubiquinone) cytochrome b560 subunit: SDH6 (PICST_35527); succinate dehydrogenase (ubiquinone) membrane anchor subunit: SDH5 (PICST_35330), SDH4 (PICST_90476).
9) Fumarate <=> (S)-Malate. (S)-Malate <=> Fumarate + H2O (R01082, EC 4.2.1.2). Catalysed by fumarate hydratase, class II: FUM2 (PICST_74587), FUM1 (PICST_85745).
10) (S)-Malate <=> Oxaloacetate. (S)-Malate + NAD+ <=> Oxaloacetate + NADH + H+ (R00342, EC 1.1.1.37). Catalysed by malate dehydrogenase: MDHM (PICST_40132), MDH1 (PICST_66451), MDH2 (PICST_78343).

Pyruvate oxidation, pyruvate => acetyl-CoA (module M00307, complete in this genome):
1) Pyruvate + Thiamin diphosphate => 2-(alpha-Hydroxyethyl)thiamine diphosphate. Pyruvate + Thiamin diphosphate <=> 2-(alpha-Hydroxyethyl)thiamine diphosphate + CO2 (R00014, EC 1.2.4.1). Catalysed by pyruvate dehydrogenase E1 component subunit alpha: PDA1 (PICST_80322); pyruvate dehydrogenase E1 component subunit beta: PDB1 (PICST_68238).
2) 2-(alpha-Hydroxyethyl)thiamine diphosphate + Enzyme N6-(lipoyl)lysine <=> [Dihydrolipoyllysine-residue acetyltransferase] S-acetyldihydrolipoyllysine + Thiamin diphosphate (R03270, EC 1.2.4.1). Catalysed by pyruvate dehydrogenase E1 component subunit alpha: PDA1; pyruvate dehydrogenase E1 component subunit beta: PDB1.
3) [Dihydrolipoyllysine-residue acetyltransferase] S-acetyldihydrolipoyllysine <=> Acetyl-CoA + Enzyme N6-(dihydrolipoyl)lysine. Acetyl-CoA + Enzyme N6-(dihydrolipoyl)lysine <=> CoA + [Dihydrolipoyllysine-residue acetyltransferase] S-acetyldihydrolipoyllysine (R02569, EC 2.3.1.12). Catalysed by pyruvate dehydrogenase E2 component (dihydrolipoyllysine-residue acetyltransferase): LAT1 (PICST_82614).
* Alternative to steps 1-3: Pyruvate => Acetyl-CoA. Pyruvate + CoA + NAD+ <=> Acetyl-CoA + CO2 + NADH + H+ (R00209, EC 1.2.1.104). Catalysed by pyruvate dehydrogenase E1 component subunit alpha: PDA1; pyruvate dehydrogenase E1 component subunit beta: PDB1; dihydrolipoyl dehydrogenase: LPD1; pyruvate dehydrogenase E2 component (dihydrolipoyllysine-residue acetyltransferase): LAT1.
4) Enzyme N6-(dihydrolipoyl)lysine <=> Enzyme N6-(lipoyl)lysine. Reaction R07618 (LPD1), as in step 6 of module M00009.

Further reactions:
* Oxaloacetate => Phosphoenolpyruvate. ATP + Oxaloacetate <=> ADP + Phosphoenolpyruvate + CO2 (R00341, EC 4.1.1.49). Catalysed by phosphoenolpyruvate carboxykinase (ATP): PCK1 (PICST_71471).
* Pyruvate => Oxaloacetate. ATP + Pyruvate + HCO3- <=> ADP + Orthophosphate + Oxaloacetate (R00344, EC 6.4.1.1). Catalysed by pyruvate carboxylase: PYC1 (PICST_90975).

Compounds on the reference map, across all species:
Pyruvate; Acetyl-CoA; 2-Oxoglutarate; Oxaloacetate; Succinate; Thiamin diphosphate; Phosphoenolpyruvate; Succinyl-CoA; Fumarate; (S)-Malate; Citrate; Isocitrate; cis-Aconitate; 2-(alpha-Hydroxyethyl)thiamine diphosphate; Oxalosuccinate; 3-Carboxy-1-hydroxypropyl-ThPP; Enzyme N6-(lipoyl)lysine; Enzyme N6-(dihydrolipoyl)lysine; [Dihydrolipoyllysine-residue succinyltransferase] S-succinyldihydrolipoyllysine; [Dihydrolipoyllysine-residue acetyltransferase] S-acetyldihydrolipoyllysine

Modules complete in this genome:
* Citrate cycle, first carbon oxidation, oxaloacetate => 2-oxoglutarate (M00010)
* Citrate cycle, second carbon oxidation, 2-oxoglutarate => oxaloacetate (M00011)
* Gluconeogenesis, oxaloacetate => fructose-6P (M00003)
* Citrate cycle (TCA cycle, Krebs cycle) (M00009)
* Pyruvate oxidation, pyruvate => acetyl-CoA (M00307)

Related pathways:
* Glycolysis / Gluconeogenesis; Ascorbate and aldarate metabolism; Fatty acid biosynthesis; Fatty acid elongation; Fatty acid degradation; Oxidative phosphorylation; Arginine biosynthesis; Alanine, aspartate and glutamate metabolism; Valine, leucine and isoleucine degradation; Tyrosine metabolism; D-Amino acid metabolism; Glyoxylate and dicarboxylate metabolism
